Path2Models BMID000000141186: Vitamin B6 metabolism
Organism: Listeria innocua serovar 6a (strain CLIP 11262)
9 reactions and 5 genes.
The model assigns no subsystems; reactions are grouped by the KEGG pathway of their KEGG reaction, so a group may be only a fragment of its pathway. Arrows are two-way because the pipeline did not curate directions.

- H(+) + pyridoxamine 5'-phosphate(1-) + ADP <-> ATP + pyridoxaminium(1+) in the intracellular. ATP:pyridoxal 5'-phosphotransferase (EC 2.7.1.35), encoded by pdxK [lin0667]. KEGG R02493.
- H2O + pyridoxamine 5'-phosphate(1-) <-> pyridoxaminium(1+) + phosphate in the intracellular. pyridoxamine-5'-phosphate phosphohydrolase (EC 3.1.3.74), encoded by pdxK [lin0667]. KEGG R02494.
- H(+) + pyridoxine 5'-phosphate(2-) + ADP <-> ATP + pyridoxine in the intracellular. ATP:pyridoxine 5'-phosphotransferase (EC 2.7.1.-, 2.7.1.35), encoded by pdxK [lin0667]. KEGG R01909.
- H2O + pyridoxine 5'-phosphate(2-) <-> pyridoxine + phosphate in the intracellular. pyridoxine-5'-phosphate phosphohydrolase (EC 3.1.3.74), encoded by pdxK [lin0667]. KEGG R01911.
- H2O + 4-(phosphonooxy)-L-threonine <-> 4-hydroxy-L-threonine + phosphate in the intracellular. O-Phospho-4-hydroxy-L-threonine phospho-lyase (adding water) (EC 4.2.3.1), encoded by thrC [lin2690]. KEGG R05086.
- 2-oxoglutarate + 4-(phosphonooxy)-L-threonine <-> (R)-3-hydroxy-2-oxo-4-(phosphonatoooxy)butanoate + L-glutamate in the intracellular. O-Phospho-4-hydroxy-L-threonine:2-oxoglutarate aminotransferase (EC 2.6.1.52), encoded by serC [lin2957]. KEGG R05085.
- H(+) + pyridoxal 5'-phosphate + 3 H2O + L-glutamate + phosphate <-> D-ribulose 5-phosphate(2-) + L-glutamine zwitterion + D-glyceraldehyde 3-phosphate in the intracellular. Pyridoxal 5-phosphate synthase (EC 4.3.3.6), encoded by pdxT [lin2206] or pdxS [lin2205]. KEGG R07456.
- H(+) + pyridoxal 5'-phosphate + ADP <-> ATP + pyridoxal in the intracellular. ATP:pyridoxal 5'-phosphotransferase (EC 2.7.1.35), encoded by pdxK [lin0667]. KEGG R00174.
- pyridoxal + phosphate <-> pyridoxal 5'-phosphate + H2O in the intracellular. pyridoxal-5'-phosphate phosphohydrolase (EC 3.1.3.74), encoded by pdxK [lin0667]. KEGG R00173.

Genes: pdxT, pdxS, pdxK, thrC, serC